Alanine, aspartate and glutamate metabolism - Bartonella bacilliformis
KEGG pathway bbk00250
Organism: Bartonella bacilliformis (Prokaryotes > Bacteria > Alphaproteobacteria > Bartonella)
Derived from the reference map by orthology, which does not show that the pathway is active here.
Class: Metabolism > Amino acid metabolism

[Reactions]
- L-Glutamate <=> Ammonia + 2-Oxoglutarate. L-Glutamate + NAD+ + H2O <=> 2-Oxoglutarate + Ammonia + NADH + H+ (R00243, EC 1.4.1.2). Catalysed by glutamate dehydrogenase: BARBAKC583_0066.
- L-Glutamate => L-Glutamine. ATP + L-Glutamate + Ammonia <=> ADP + Orthophosphate + L-Glutamine (R00253, EC 6.3.1.2). Catalysed by glutamine synthetase: BARBAKC583_0295, glnA (BARBAKC583_0733).
- L-Glutamine => Ammonia + L-Glutamate. L-Glutamine + H2O <=> L-Glutamate + Ammonia (R00256, EC 3.5.1.2, 6.3.5.5). Catalysed by carbamoyl-phosphate synthase large subunit: carB (BARBAKC583_0975); carbamoyl-phosphate synthase small subunit: carA (BARBAKC583_0972); phosphoribosylformylglycinamidine synthase subunit PurQ / glutaminase: purQ (BARBAKC583_0861).
- L-Glutamine => Carbamoyl phosphate. 2 ATP + L-Glutamine + HCO3- + H2O <=> 2 ADP + Orthophosphate + L-Glutamate + Carbamoyl phosphate (R00575, EC 6.3.5.5). Catalysed by carbamoyl-phosphate synthase large subunit: carB; carbamoyl-phosphate synthase small subunit: carA.
- L-Glutamine => D-Glucosamine 6-phosphate. L-Glutamine + D-Fructose 6-phosphate <=> L-Glutamate + D-Glucosamine 6-phosphate (R00768, EC 2.6.1.16). Catalysed by glutamine---fructose-6-phosphate transaminase (isomerizing): glmS (BARBAKC583_0755).
- L-Glutamine => 5-Phosphoribosylamine. 5-Phosphoribosylamine + Diphosphate + L-Glutamate <=> L-Glutamine + 5-Phospho-alpha-D-ribose 1-diphosphate + H2O (R01072, EC 2.4.2.14). Catalysed by amidophosphoribosyltransferase: cvpA1 (BARBAKC583_0486).
- L-Aspartate <=> Oxaloacetate. L-Aspartate + 2-Oxoglutarate <=> Oxaloacetate + L-Glutamate (R00355, EC 2.6.1.1). Catalysed by aspartate aminotransferase: aatA (BARBAKC583_0979).
- L-Asparagine => L-Aspartate. L-Asparagine + H2O <=> L-Aspartate + Ammonia (R00485, EC 3.5.1.1). Catalysed by L-asparaginase: BARBAKC583_1262.
- L-Aspartate => N6-(1,2-Dicarboxyethyl)-AMP. GTP + IMP + L-Aspartate <=> GDP + Orthophosphate + N6-(1,2-Dicarboxyethyl)-AMP (R01135, EC 6.3.4.4). Catalysed by adenylosuccinate synthase: purA (BARBAKC583_0285).
- N6-(1,2-Dicarboxyethyl)-AMP => Fumarate. N6-(1,2-Dicarboxyethyl)-AMP <=> Fumarate + AMP (R01083, EC 4.3.2.2). Catalysed by adenylosuccinate lyase: purB (BARBAKC583_0857).
- L-Aspartate => N-Carbamoyl-L-aspartate. Carbamoyl phosphate + L-Aspartate <=> Orthophosphate + N-Carbamoyl-L-aspartate (R01397, EC 2.1.3.2). Catalysed by aspartate carbamoyltransferase catalytic subunit: pyrB (BARBAKC583_0839).
- L-Aspartate => N-(L-Arginino)succinate. ATP + L-Citrulline + L-Aspartate <=> AMP + Diphosphate + N-(L-Arginino)succinate (R01954, EC 6.3.4.5). Catalysed by argininosuccinate synthase: argG (BARBAKC583_1361).
- N-(L-Arginino)succinate => Fumarate. N-(L-Arginino)succinate <=> Fumarate + L-Arginine (R01086, EC 4.3.2.1). Catalysed by argininosuccinate lyase: argH (BARBAKC583_0054).
